Proline biosynthesis in Prauserella marina DSM 45268

Genome GCF_002240355.1 (Actinomycetota); 4 of 4 orthologous groups present.

- ProB, Glutamate 5-kinase (COG0263; EC 2.7.2.11): BAY61_RS08930 (WP_091798487.1, 370 aa)
  L-glutamate + ATP = L-glutamyl 5-phosphate + ADP
- ProA, Gamma-glutamyl phosphate reductase (COG0014; EC 1.2.1.41): BAY61_RS24605 (WP_091807183.1, 413 aa)
  L-glutamate 5-semialdehyde + phosphate + NADP(+) = L-glutamyl 5-phosphate + NADPH + H(+)
- ProC, Pyrroline-5-carboxylate reductase (COG0345; EC 1.5.1.2): BAY61_RS01955 (WP_091801763.1, 270 aa)
  (1) L-proline + NAD(+) = (S)-1-pyrroline-5-carboxylate + NADH + 2 H(+). (2) L-proline + NADP(+) = (S)-1-pyrroline-5-carboxylate + NADPH + 2 H(+)
- OCDMu, Ornithine cyclodeaminase (COG2423; EC 4.3.1.12): BAY61_RS28755 (WP_110057695.1, 330 aa)
  L-ornithine = L-proline + NH4(+)
